Organism: Zymobacter palmae. Proteins placed by automatic annotation (unreviewed entries).

Sub-pathway: ppGpp from GDP
Step 1 of 1: guanosine-3',5'-bis(diphosphate) 3'-diphosphatase (EC 3.1.7.2). Genes: ZBT109_2715 (A0A348HII8)
  guanosine 3',5'-bis(diphosphate) + H2O = GDP + diphosphate + H(+) [RHEA:14253]

Pathway: ppGpp biosynthesis (purine metabolism) in Zymobacter palmae.
